Organism: Fusarium zealandicum. Proteins placed by automatic annotation (unreviewed entries).

Other members. Genes: FZEAL_6563 (A0A8H4UIC1)

Pathway: iron-sulfur cluster biosynthesis (cofactor biosynthesis) in Fusarium zealandicum.
